Protein modification > phosphorylation > protein serine/threonine phosphatase superfamily > PPP Fe-Zn-dependent phosphatase families
Setaria viridis, MapMan bin assignment (PLAZA 5.0)

Identifier: 18.4.25.1
Parent bin: Protein modification > phosphorylation > protein serine/threonine phosphatase superfamily
Child terms with annotated genes: Protein modification > phosphorylation > protein serine/threonine phosphatase superfamily > PPP Fe-Zn-dependent phosphatase families > PP1-class phosphatase (7); Protein modification > phosphorylation > protein serine/threonine phosphatase superfamily > PPP Fe-Zn-dependent phosphatase families > PP2A-class  phosphatase complexes (24); Protein modification > phosphorylation > protein serine/threonine phosphatase superfamily > PPP Fe-Zn-dependent phosphatase families > PP4-class phosphatase complex (4); Protein modification > phosphorylation > protein serine/threonine phosphatase superfamily > PPP Fe-Zn-dependent phosphatase families > PP5-class phosphatase (1); Protein modification > phosphorylation > protein serine/threonine phosphatase superfamily > PPP Fe-Zn-dependent phosphatase families > PP6-class phosphatase (2); Protein modification > phosphorylation > protein serine/threonine phosphatase superfamily > PPP Fe-Zn-dependent phosphatase families > PP7-class phosphatase (1); Protein modification > phosphorylation > protein serine/threonine phosphatase superfamily > PPP Fe-Zn-dependent phosphatase families > PPKL-class phosphatase (BSU/BSL) (3); Protein modification > phosphorylation > protein serine/threonine phosphatase superfamily > PPP Fe-Zn-dependent phosphatase families > Shewanella-like phosphatase (SLP) (2)

Protein modification > phosphorylation > protein serine/threonine phosphatase superfamily > PPP Fe-Zn-dependent phosphatase families > PP1-class phosphatase (7):
- LOC117851400 (serine/threonine-protein phosphatase PP1 isozyme 1)
- LOC117865417 (serine/threonine-protein phosphatase PP1)
- LOC117851785 (serine/threonine-protein phosphatase PP1)
- LOC117841601 (serine/threonine-protein phosphatase PP1)
- LOC117856474 (serine/threonine-protein phosphatase PP1)
- LOC117837230 (serine/threonine-protein phosphatase PP1)
- LOC117861314 (serine/threonine-protein phosphatase PP1)

Protein modification > phosphorylation > protein serine/threonine phosphatase superfamily > PPP Fe-Zn-dependent phosphatase families > PP2A-class  phosphatase complexes (24):
LOC117837513, LOC117837631, LOC117837783, LOC117838651, LOC117839064, LOC117840520, LOC117841592, LOC117842524, LOC117844965, LOC117845604, LOC117846619, LOC117848283, LOC117848544, LOC117849896, LOC117852506, LOC117853006, LOC117856724, LOC117857792, LOC117858123, LOC117859227, LOC117860580, LOC117861383, LOC117862397, LOC117863909

Protein modification > phosphorylation > protein serine/threonine phosphatase superfamily > PPP Fe-Zn-dependent phosphatase families > PP4-class phosphatase complex (4):
LOC117864356, LOC117855315, LOC117853157, LOC117846374

Protein modification > phosphorylation > protein serine/threonine phosphatase superfamily > PPP Fe-Zn-dependent phosphatase families > PP5-class phosphatase (1):
- LOC117849580 (serine/threonine-protein phosphatase 5)

Protein modification > phosphorylation > protein serine/threonine phosphatase superfamily > PPP Fe-Zn-dependent phosphatase families > PP6-class phosphatase (2):
- LOC117846981 (phytochrome-associated serine/threonine-protein phosphatase 3)
- LOC117856616 (phytochrome-associated serine/threonine-protein phosphatase)

Protein modification > phosphorylation > protein serine/threonine phosphatase superfamily > PPP Fe-Zn-dependent phosphatase families > PP7-class phosphatase (1):
LOC117860720

Protein modification > phosphorylation > protein serine/threonine phosphatase superfamily > PPP Fe-Zn-dependent phosphatase families > PPKL-class phosphatase (BSU/BSL) (3):
LOC117851034, LOC117838150, LOC117849547

Protein modification > phosphorylation > protein serine/threonine phosphatase superfamily > PPP Fe-Zn-dependent phosphatase families > Shewanella-like phosphatase (SLP) (2):
LOC117834032, LOC117838143
